Organism: Bacteroides eggerthii 1_2_48FAA
Category: Metabolite Pathway / Metabolic
Propagated by homology from SMP0002117

Description:
Escherichia coli can utilize D-xylose as the sole source of carbon and energy for the cell. A low-affinity proton motive force or a high-affinity ATP-driven (ABC) transport system brings unphosphorylated D-xylose into the cell. Following entry, D-xylose is converted to D-xylulose by an isomerase and then converted to the pentose phosphate pathway intermediate, D-xylulose 5-phosphate via a kinase. D-xylulose 5-phosphate can then enter pathways of metabolism to meet the cells needs.

Reactions among these elements:
1. β-D-xylopyranose <=> D-Xylulose; catalysed by xylose isomerase
2. D-Xylulose + Adenosine triphosphate => Xylulose 5-phosphate + Adenosine diphosphate + Hydrogen Ion; catalysed by xylulokinase, Xylulokinase

Proteins:
Xylose isomerase

Genes in the diagram:
HMPREF1016_03299, xylA, HMPREF1016_03301

Compounds and other labels in the diagram:
Adenosine diphosphate; Adenosine triphosphate; D-Xylulose; Hydrogen Ion; Protein; Xylulose 5-phosphate; β-D-xylopyranose

Pathway: Xylose Degradation I (SMP0331966, PW337665)